Protein biosynthesis > ribosome biogenesis > large ribosomal subunit (LSU) > LSU processome > pre-60S ribosomal subunit nuclear assembly > assembly factor (NLE)
Prasinoderma coloniale, MapMan bin assignment (PLAZA 5.0)

Identifier: 17.1.2.2.1.12
Parent bin: Protein biosynthesis > ribosome biogenesis > large ribosomal subunit (LSU) > LSU processome > pre-60S ribosomal subunit nuclear assembly

Genes assigned to this bin (1):
- PRCOL_00003575
